4-aminobutanoate degradation in Nadsonia fulvescens var. elongata DSM 6958

Class: Amino-acid degradation. Proteins placed by automatic annotation (unreviewed entries).

Member: succinate-semialdehyde dehydrogenase (NAD(+)) (EC 1.2.1.24); succinate-semialdehyde dehydrogenase [NAD(P)(+)] (EC 1.2.1.16); succinate-semialdehyde dehydrogenase (NADP(+)) (EC 1.2.1.79). Genes: NADFUDRAFT_47537 (A0A1E3PG13)
  succinate semialdehyde + NAD(+) + H2O = succinate + NADH + 2 H(+) [RHEA:13217]
  succinate semialdehyde + NADP(+) + H2O = succinate + NADPH + 2 H(+) [RHEA:13213]
